Organism: Mus musculus (translated from human by orthology)

Regulation collected from pathway and interaction resources:
- Ar (Androgen receptor) regulates transcription of [this gene product] [HTRIdb; PMID 20610535]

Target: Pgm2
Identifier: Q7TSV4
Protein name: Phosphopentomutase